XMP biosynthesis via de novo pathway in Candidatus Azobacteroides pseudotrichonymphae genomovar. CFP2

Class: Purine metabolism. Proteins placed by automatic annotation (unreviewed entries).

Sub-pathway: XMP from IMP
Step 1 of 1: IMP dehydrogenase (EC 1.1.1.205). Genes: guaB (CFPG_756, B6YS47)
  IMP + NAD(+) + H2O = XMP + NADH + H(+) [RHEA:11708]
